One subsystem of EMBL GEMs Mailhella massiliensis Marseille P3199, a genome-scale metabolic model of Mailhella massiliensis Marseille P3199: 6 reactions.
The model file names no subsystems; reactions are grouped by the subsystem or pathway that their identifiers have in BiGG, VMH, KEGG or MetaCyc, so a group may be only a fragment of its pathway.

1. FAO10
   ATP + 9 CoA + 7 FAD + 8 H2O + 8 NAD+ + Octadecenoate (n-C18:1) → 9 Acetyl-CoA + AMP + 7 FADH2 + 8 H+ + 8 NADH + Diphosphate  (cytosol)

2. PLCD
   H2O + Phosphatidyl 1D myo inositol → 1,2-Diacyl-sn-glycerol (dihexadecanoyl, n-C16:0) + H+ + 1D-myo-Inositol 1-phosphate  (cytosol)

3. PLIPA1E160, EC 3.1.1.32
   H2O + Phosphatidylethanolamine (dihexadecanoyl, n-C16:0) → 2-Acyl-sn-glycero-3-phosphoethanolamine (n-C16:0) + H+ + Hexadecanoate (n-C16:0)  (cytosol)

4. Fatty acid oxidation (n-C16:0)
   ATP + 8 CoA + 7 FAD + 7 H2O + Hexadecanoate (n-C16:0) + 7 NAD+ → 8 Acetyl-CoA + AMP + 7 FADH2 + 7 H+ + 7 NADH + Diphosphate  (cytosol)

5. PLIPA1E180, EC 3.1.1.32
   H2O + Phosphatidylethanolamine (dioctadecanoyl, n-C18:0) → 2-Acyl-sn-glycero-3-phosphoethanolamine (n-C18:0) + H+ + Octadecanoate (n-C18:0)  (cytosol)

6. Fatty acid oxidation (octadecanoate)
   ATP + 9 CoA + 8 FAD + 8 H2O + 8 NAD+ + Octadecanoate (n-C18:0) → 9 Acetyl-CoA + AMP + 8 FADH2 + 8 H+ + 8 NADH + Diphosphate  (cytosol)

Subsystem: Fatty Acid Metabolism